A KEGG organism pathway
Organism: Yersinia hibernica CFS1934 (Prokaryotes > Bacteria > Enterobacteria > Yersinia)
The steps and any description are KEGG's general ones. This genome's genes are matched to them by orthology.

## Reactions
L-Methionine => S-Adenosyl-L-methionine. Orthophosphate + Diphosphate + S-Adenosyl-L-methionine <=> ATP + L-Methionine + H2O (R00177, EC 2.5.1.6). Catalysed by S-adenosylmethionine synthetase: metK (D5F51_17800).
3-Dehydroshikimate => 3,5-Dehydroshikimate. 3-Dehydroshikimate + NADP+ <=> 3,5-Dehydroshikimate + NADPH + H+ (R12885, EC 1.1.1.25). Catalysed by shikimate dehydrogenase: D5F51_20570.

This pathway is Biosynthesis of various plant secondary metabolites - Yersinia hibernica CFS1934.
KEGG pathway yhi00999
Class: Metabolism > Biosynthesis of other secondary metabolites
